Arginine and proline metabolism - Crassaminicella thermophila
KEGG pathway crs00330
Organism: Crassaminicella thermophila (Prokaryotes > Bacteria > Clostridia > Crassaminicella)
Genes are placed on KEGG's reference pathway by orthology. The organism may not use every step.
Class: Metabolism > Amino acid metabolism

Polyamine biosynthesis, arginine => agmatine => putrescine => spermidine (module M00133, complete in this genome)
1) L-Arginine => Agmatine. L-Arginine <=> Agmatine + CO2 (R00566, EC 4.1.1.19). Catalysed by arginine decarboxylase: FQB35_10870.
2) Agmatine => Putrescine. Agmatine + H2O <=> Putrescine + Urea (R01157, EC 3.5.3.11). Catalysed by agmatinase: speB (FQB35_10860).
3) New starting compound: S-Adenosyl-L-methionine => S-Adenosylmethioninamine. S-Adenosyl-L-methionine + H+ <=> S-Adenosylmethioninamine + CO2 (R00178, EC 4.1.1.50). Catalysed by S-adenosylmethionine decarboxylase: speD (FQB35_08580).
4) S-Adenosylmethioninamine + Putrescine => Spermidine. S-Adenosylmethioninamine + Putrescine <=> 5'-Methylthioadenosine + Spermidine (R01920, EC 2.5.1.16). Catalysed by spermidine synthase: speE (FQB35_10865).

Proline biosynthesis, glutamate => proline (module M00015, complete in this genome)
1) L-Glutamate => L-Glutamyl 5-phosphate. ATP + L-Glutamate <=> ADP + L-Glutamyl 5-phosphate (R00239, EC 2.7.2.11). Catalysed by glutamate 5-kinase: proB (FQB35_07375).
2) L-Glutamyl 5-phosphate => L-Glutamate 5-semialdehyde. L-Glutamate 5-semialdehyde + Orthophosphate + NADP+ <=> L-Glutamyl 5-phosphate + NADPH + H+ (R03313, EC 1.2.1.41). Catalysed by glutamate-5-semialdehyde dehydrogenase: FQB35_07380.
3) L-Glutamate 5-semialdehyde <=> (S)-1-Pyrroline-5-carboxylate. L-Glutamate 5-semialdehyde <=> (S)-1-Pyrroline-5-carboxylate + H2O (R03314). Non-enzymatic.
4) (S)-1-Pyrroline-5-carboxylate <=> L-Proline. L-Proline + NADP+ <=> (S)-1-Pyrroline-5-carboxylate + NADPH + H+ (R01251, EC 1.5.1.2). Catalysed by pyrroline-5-carboxylate reductase: proC (FQB35_11505).

Further reactions
(S)-1-Pyrroline-5-carboxylate <=> L-Proline. L-Proline + NAD+ <=> (S)-1-Pyrroline-5-carboxylate + NADH + H+ (R01248, EC 1.5.1.2). Catalysed by pyrroline-5-carboxylate reductase: proC.
L-Arginine => L-Ornithine. L-Arginine + H2O <=> L-Ornithine + Urea (R00551, EC 3.5.3.1). Catalysed by arginase: rocF (FQB35_05045).
Putrescine => N-Acetylputrescine. Acetyl-CoA + Putrescine <=> CoA + N-Acetylputrescine (R01154, EC 2.3.1.57). Catalysed by diamine N-acetyltransferase: FQB35_15200.
L-1-Pyrroline-3-hydroxy-5-carboxylate => Hydroxyproline. Hydroxyproline + NAD+ <=> L-1-Pyrroline-3-hydroxy-5-carboxylate + NADH + H+ (R03291, EC 1.5.1.2). Catalysed by pyrroline-5-carboxylate reductase: proC.
L-1-Pyrroline-3-hydroxy-5-carboxylate => Hydroxyproline. Hydroxyproline + NADP+ <=> L-1-Pyrroline-3-hydroxy-5-carboxylate + NADPH + H+ (R03293, EC 1.5.1.2). Catalysed by pyrroline-5-carboxylate reductase: proC.
L-erythro-4-Hydroxyglutamate => (4R)-4-Hydroxy-2-oxoglutarate. L-erythro-4-Hydroxyglutamate + 2-Oxoglutarate <=> (4R)-4-Hydroxy-2-oxoglutarate + L-Glutamate (R05052, EC 2.6.1.1). Catalysed by aspartate aminotransferase: FQB35_02780, FQB35_05280, FQB35_13255; aspartate aminotransferase: FQB35_00990.
D-Proline => 5-Aminopentanoate. 5-Aminopentanoate <=> D-Proline (R02825, EC 1.4.1.12). Catalysed by 2,4-diaminopentanoate dehydrogenase: FQB35_06685.

Other genes on the map
FQB35_12790: GNAT family N-acetyltransferase

Modules complete in this genome
Polyamine biosynthesis, arginine => agmatine => putrescine => spermidine (M00133)
Proline biosynthesis, glutamate => proline (M00015)
